External stimuli response > symbiont > common symbiotic signalling pathway (CSSP) > NSP1-NSP2 nodulation initiation complex
Marchantia polymorpha, MapMan bin assignment (MapMan store resource 538)

Identifier: 26.10.1.6
Parent bin: External stimuli response > symbiont > common symbiotic signalling pathway (CSSP)
Child terms with annotated genes: External stimuli response > symbiont > common symbiotic signalling pathway (CSSP) > NSP1-NSP2 nodulation initiation complex > component NSP1 (1)

External stimuli response > symbiont > common symbiotic signalling pathway (CSSP) > NSP1-NSP2 nodulation initiation complex > component NSP1 (1):
mapoly0194s0011
